TCA cycle in Methylocystis SC2

Genome GCF_000304315.1 (Alphaproteobacteria); 11 of 16 orthologous groups present.

- GltA, Citrate synthase (COG0372; EC 2.3.3.16): BN69_RS00220 (WP_014889522.1, 428 aa)
- AcnA, Aconitase A (COG1048; EC 4.2.1.3): BN69_RS10520 (WP_014891588.1, 903 aa)
- Icd, Isocitrate dehydrogenase (COG0538; EC 1.1.1.42): BN69_RS04540 (WP_014890380.1, 403 aa)
- LeuB, Isocitrate dehydrogenase (COG0473; EC 1.1.1.42): BN69_RS12570 (WP_014891997.1, 369 aa)
- SucA, 2-oxoglutarate dehydrogenase complex, dehydrogenase (E1) component (COG0567; EC 1.2.4.2): BN69_RS09955 (WP_014891471.1, 995 aa)
- SucD, Succinyl-CoA synthetase, alpha subunit (COG0074; EC 6.2.1.5): BN69_RS05935 (WP_014890657.1, 295 aa), BN69_RS09950 (WP_014891470.1, 294 aa)
- SucC, Succinyl-CoA synthetase, beta subunit (COG0045; EC 6.2.1.5): BN69_RS05940 (WP_014890658.1, 390 aa), BN69_RS13865 (WP_014892255.1, 400 aa)
- SdhA, Succinate dehydrogenase, flavoprotein subunit (COG1053; EC 1.3.5.1): BN69_RS16050 (WP_014892696.1, 610 aa)
- SdhB/FrdB, Succinate dehydrogenase, Fe-S protein subunit (COG0479; EC 1.3.5.1): BN69_RS16055 (WP_014892697.1, 262 aa)
- FumC, Fumarase hydratase, class II (COG0114; EC 4.2.1.2): BN69_RS11020 (WP_014891689.1, 465 aa)
- Mdh, Malate dehydrogenase (COG0039; EC 1.1.1.37): BN69_RS07575 (WP_014890995.1, 320 aa)
Not found in this genome: AcnB (COG1049), IcdM (COG2838), TtdA (COG1951), FumA (COG1838), AllD (COG2055)
